Pathway: Selenocompound metabolism - Symbiopectobacterium purcellii
KEGG pathway sym00450
Organism: Symbiopectobacterium purcellii (Prokaryotes > Bacteria > Enterobacteria > Symbiopectobacterium)
Projected from a reference pathway through KEGG orthologs, so not all of it need apply to this organism.
Class: Metabolism > Metabolism of other amino acids

[Reactions]
L-Selenocysteine => L-Alanine + Hydrogen selenide. L-Selenocysteine + Reduced acceptor <=> Hydrogen selenide + L-Alanine + Acceptor (R03599, EC 4.4.1.16). Catalysed by cysteine desulfurase / selenocysteine lyase: sufS (K6K13_12520).
Selenate => Adenylyl selenate. ATP + Selenate <=> Diphosphate + Adenylyl selenate (R04929, EC 2.7.7.4). Catalysed by sulfate adenylyltransferase subunit 1: cysN (K6K13_16870); sulfate adenylyltransferase subunit 2: cysD (K6K13_16875).
L-Selenocysteine => L-Selenocystathionine. O-Phosphorylhomoserine + L-Selenocysteine <=> L-Selenocystathionine + Orthophosphate (R04944, EC 2.5.1.48). Catalysed by cystathionine gamma-synthase: metB (K6K13_00840).
L-Selenocystathionine => Selenohomocysteine. L-Selenocystathionine + H2O <=> Selenohomocysteine + Ammonia + Pyruvate (R04941, EC 4.4.1.13). Catalysed by cysteine-S-conjugate beta-lyase: metC (K6K13_01600); cysteine-S-conjugate beta-lyase: K6K13_00110.
Selenohomocysteine => L-Selenomethionine. Selenohomocysteine + 5-Methyltetrahydropteroyltri-L-glutamate <=> L-Selenomethionine + Tetrahydropteroyltri-L-glutamate (R09365, EC 2.1.1.13, 2.1.1.14). Catalysed by 5-methyltetrahydrofolate--homocysteine methyltransferase: metH (K6K13_04890); 5-methyltetrahydropteroyltriglutamate--homocysteine methyltransferase: K6K13_18630, metE (K6K13_04675).
L-Selenomethionine => Selenomethionyl-tRNA(Met). ATP + L-Selenomethionine + tRNA(Met) <=> AMP + Diphosphate + Selenomethionyl-tRNA(Met) (R04773, EC 6.1.1.10). Catalysed by methionyl-tRNA synthetase: metG (K6K13_06690).
L-Selenocysteine => L-Selenocystathionine. O-Succinyl-L-homoserine + L-Selenocysteine <=> L-Selenocystathionine + Succinate (R04946, EC 2.5.1.48). Catalysed by cystathionine gamma-synthase: metB.
Selenite => Hydrogen selenide. Hydrogen selenide + 3 NADP+ + 3 H2O <=> Selenite + 3 NADPH + 5 H+ (R03596, EC 1.8.1.9). Catalysed by thioredoxin reductase (NADPH): trxB (K6K13_12385).
Methylselenic acid => Methaneselenol. 2 NADPH + 2 H+ + Methylselenic acid <=> 2 NADP+ + 2 H2O + Methaneselenol (R09372, EC 1.8.1.9). Catalysed by thioredoxin reductase (NADPH): trxB.
